MapMan bin: Vesicle trafficking > post-Golgi trafficking > clathrin coated vesicle (CCV) machinery > AP-4 vacuole cargo adaptor complex > medium subunit mu (AP4M)
Species: Populus trichocarpa
Database: MapMan bin assignment (PLAZA 5.0)
Identifier: 22.3.1.5.3
Parent bin: Vesicle trafficking > post-Golgi trafficking > clathrin coated vesicle (CCV) machinery > AP-4 vacuole cargo adaptor complex

Genes assigned to this bin (1):
- LOC7461819 (AP-4 complex subunit mu)
